One subsystem of Gut microbiome atlas model msp_1982, a genome-scale metabolic model of unclassified Bacteroides (metagenomic species pangenome msp_1982): 11 reactions.
The model file names no subsystems; reactions are grouped by the subsystem or pathway that their identifiers have in BiGG, VMH, KEGG or MetaCyc, so a group may be only a fragment of its pathway.

1. 5'-deoxy-5-fluorocytidine aminohydrolase, EC 3.5.4.5
   NH3 + Doxifluridine => H2O + H+ + 5'-Deoxy-5-fluorocytidine  (cytosol)

2. 5-fluorouridine:phosphate alpha-D-ribosyltransferase, EC 2.4.2.3
   Ribose 1-phosphate + 5-FU <=> Phosphate + H+ + 5-Fluorouridine  (cytosol)

3. ATP:5-fluorouridine 5'-phosphotransferase, EC 2.7.1.48
   ATP + 5-Fluorouridine <=> ADP + 5-Fluorouridine monophosphate  (cytosol)

4. 5-fluorouridine monophosphate:diphosphate, EC 2.4.2.10
   PRPP + 5-FU => PPi + 5-Fluorouridine monophosphate  (cytosol)

5. ATP:5-fluorodeoxyuridine 5'-phosphotransferase, EC 2.7.1.21
   ATP + Floxuridine => ADP + 5-Fluorodeoxyuridine monophosphate  (cytosol)

6. 6-thioinosine 5'-monophosphate:diphosphate, EC 2.4.2.8
   PRPP + Mercaptopurine <=> PPi + 6-Thioinosine 5'-monophosphate  (cytosol)

7. 6-thioinosine 5'-monophosphate:NAD+ oxidoreductase, EC 1.1.1.205
   H2O + NAD + 6-Thioinosine 5'-monophosphate <=> NADH + H+ + 6-Thioxanthine 5'-monophosphate  (cytosol)

8. 6-methylthiopurine 5'-monophosphate ribonucleotide:diphosphate, EC 2.4.2.8
   PRPP + 6-Methylmercaptopurine => PPi + 6-Methylthioinosine-5'-monophosphate  (cytosol)

9. 6-thioguanosine monophosphate:diphosphate, EC 2.4.2.8
   PRPP + Thioguanine <=> PPi + 6-Thioguanosine monophosphate  (cytosol)

10. 6-thioxanthine 5'-monophosphate:L-glutamine amido-ligase, EC 6.3.5.2
   PPi + AMP + L-Glutamate + H+ + 6-Thioguanosine monophosphate => H2O + ATP + L-Glutamine + 6-Thioxanthine 5'-monophosphate  (cytosol)

11. SN38 glucuronide glucuronosohydrolase, EC 3.2.1.31
   H2O + SN-38G => Glucuronate + SN-38  (cytosol)

Subsystem: Drug metabolism - other enzymes